23S rRNA modification in Candidatus Dojkabacteria bacterium

Genome GCA_025999155.1 (Other_Bacteria); 2 of 12 orthologous groups present.

- RlmL, 23S rRNA G2445 N2-methylase RlmL (COG0116; EC 2.1.1.173): KatS3mg084_0566 (BDQ05048.1, 347 aa)
- RluA, 23S rRNA- or tRNA-specific pseudouridine synthase RluA (COG0564; EC 5.4.99.28;EC 5.4.99.29): KatS3mg084_0235 (BDQ04717.1, 326 aa)
Not found in this genome: RlmE (COG0293), RlmF (COG3129), RlmH (COG1576), RlmJ (COG2961), RlmK (COG1092), RlmM (COG2933), RlmN (COG0820), RlhA (COG0826), MrnC (COG1939), YhaM (COG3481)
